Organism: Rattus norvegicus (translated from human by orthology)

Regulation collected from pathway and interaction resources:
- Binding partners, no direction known: Atxn1 [HPRD, IntAct, SPIKE; PMID 16713569, 32814053]; Eif3c [DIP, HPRD, SPIKE; PMID 23623729, 12514125, 16189514]; Eif5 [HPRD, Lit-BM-17, SPIKE; PMID 10982835, 16189514]; Eif5b [HINT, HPRD, SPIKE; PMID 12514125, 35732735, 12569173, 16189514]; Ipo13 [HINT, HPRD, IntAct, Lit-BM-17; PMID 11447110, 21139563, 23435562]; Psmc4 [Cui2007, Wang]; Ran [HINT, Lit-BM-17, SPIKE; PMID 23435562, 16189514]

Target: Eif1a
Identifier: Q6VV72
Protein name: Eukaryotic translation initiation factor 1A